Pathway: Propanoate metabolism - Natronomonas moolapensis
KEGG pathway nmo00640
Organism: Natronomonas moolapensis (Prokaryotes > Archaea > Methanobacteriota > Natronomonas)
The steps and any description are KEGG's general ones. This genome's genes are matched to them by orthology.
Class: Metabolism > Carbohydrate metabolism

## Propanoyl-CoA metabolism, propanoyl-CoA => succinyl-CoA (module M00741, complete in this genome)
(1) Propanoyl-CoA => (S)-Methylmalonyl-CoA. ATP + Propanoyl-CoA + HCO3- <=> ADP + Orthophosphate + (S)-Methylmalonyl-CoA (R01859, EC 6.4.1.3). Catalysed by acetyl-CoA/propionyl-CoA/long-chain acyl-CoA carboxylase, biotin carboxylase, biotin carboxyl carrier protein: pccA (Nmlp_3309); acetyl-CoA/propionyl-CoA carboxylase carboxyl transferase subunit: pccB (Nmlp_3307); acetyl-CoA/propionyl-CoA carboxylase, PccX subunit: Nmlp_3308.
(2) (S)-Methylmalonyl-CoA <=> (R)-Methylmalonyl-CoA. (R)-Methylmalonyl-CoA <=> (S)-Methylmalonyl-CoA (R02765, EC 5.1.99.1). Catalysed by methylmalonyl-CoA/ethylmalonyl-CoA epimerase: mce (Nmlp_2070).
(3) (R)-Methylmalonyl-CoA <=> Succinyl-CoA (R00833, EC 5.4.99.2). Catalysed by methylmalonyl-CoA mutase, N-terminal domain: mmcA2 (Nmlp_2071), mmcA1 (Nmlp_3131); methylmalonyl-CoA mutase, C-terminal domain: mmcB (Nmlp_2010).

## Further reactions
3-Oxopropanoate => Acetyl-CoA. 3-Oxopropanoate + CoA + NAD+ <=> Acetyl-CoA + CO2 + NADH + H+ (R00705, EC 1.2.1.18, 1.2.1.27). Catalysed by malonate-semialdehyde dehydrogenase (acetylating) / methylmalonate-semialdehyde dehydrogenase: mmsA (Nmlp_2084).
3-Oxopropanoate => Acetyl-CoA. 3-Oxopropanoate + CoA + NADP+ <=> Acetyl-CoA + CO2 + NADPH + H+ (R00706, EC 1.2.1.18). Catalysed by malonate-semialdehyde dehydrogenase (acetylating) / methylmalonate-semialdehyde dehydrogenase: mmsA.
Oxaloacetate + Propanoyl-CoA <=> 2-Methylcitrate. 2-Methylcitrate + CoA <=> Propanoyl-CoA + Oxaloacetate + H2O (R00931, EC 2.3.3.5). Catalysed by 2-methylcitrate synthase: citZ (Nmlp_3251).
(Z)-But-2-ene-1,2,3-tricarboxylate <=> (2S,3R)-3-Hydroxybutane-1,2,3-tricarboxylate. (2S,3R)-3-Hydroxybutane-1,2,3-tricarboxylate <=> (Z)-But-2-ene-1,2,3-tricarboxylate + H2O (R04425, EC 4.2.1.99). Catalysed by aconitate hydratase A / 2-methylisocitrate dehydratase: citB (Nmlp_3767).
(2S,3R)-3-Hydroxybutane-1,2,3-tricarboxylate <=> Succinate. (2S,3R)-3-Hydroxybutane-1,2,3-tricarboxylate <=> Pyruvate + Succinate (R00409, EC 4.1.3.30). Catalysed by isocitrate/methylisocitrate lyase: aceA (Nmlp_2356).
Propanoyl-CoA <=> Propionyladenylate. Propionyladenylate + CoA <=> AMP + Propanoyl-CoA (R00926, EC 6.2.1.1). Catalysed by acetyl-CoA synthetase: acs1 (Nmlp_3127), acs4 (Nmlp_3685), acs3 (Nmlp_3687).
Propionyladenylate <=> Propanoate. ATP + Propanoate <=> Diphosphate + Propionyladenylate (R01354, EC 6.2.1.1). Catalysed by acetyl-CoA synthetase: acs1, acs4, acs3.
Propanoate <=> Propanoyl-CoA. ATP + Propanoate + CoA <=> ADP + Orthophosphate + Propanoyl-CoA (R00920, EC 6.2.1.13). Catalysed by acetate---CoA ligase (ADP-forming): acdA (Nmlp_2817).
Propanoyl-CoA => 2-Oxobutanoate. 2 Oxidized ferredoxin + 2-Oxobutanoate + CoA <=> 2 Reduced ferredoxin + Propanoyl-CoA + CO2 + 2 H+ (R01199, EC 1.2.7.1). Catalysed by pyruvate ferredoxin oxidoreductase alpha subunit: porA (Nmlp_3265); pyruvate ferredoxin oxidoreductase beta subunit: porB (Nmlp_3264).
Enzyme N6-(dihydrolipoyl)lysine => Enzyme N6-(lipoyl)lysine. Enzyme N6-(dihydrolipoyl)lysine + NAD+ <=> Enzyme N6-(lipoyl)lysine + NADH + H+ (R07618, EC 1.8.1.4). Catalysed by dihydrolipoyl dehydrogenase: lpdA1 (Nmlp_2291).
Acetyl-CoA => Malonyl-CoA. ATP + Acetyl-CoA + HCO3- <=> ADP + Orthophosphate + Malonyl-CoA (R00742, EC 6.4.1.2). Catalysed by acetyl-CoA/propionyl-CoA/long-chain acyl-CoA carboxylase, biotin carboxylase, biotin carboxyl carrier protein: pccA; acetyl-CoA/propionyl-CoA carboxylase carboxyl transferase subunit: pccB; acetyl-CoA/propionyl-CoA carboxylase, PccX subunit: Nmlp_3308.
(S)-Methylmalonate semialdehyde => Propanoyl-CoA. (S)-Methylmalonate semialdehyde + CoA + NAD+ <=> Propanoyl-CoA + CO2 + NADH + H+ (R00935, EC 1.2.1.27). Catalysed by malonate-semialdehyde dehydrogenase (acetylating) / methylmalonate-semialdehyde dehydrogenase: mmsA.
Succinate <=> Succinyl-CoA. ATP + Succinate + CoA <=> ADP + Orthophosphate + Succinyl-CoA (R00405, EC 6.2.1.5). Catalysed by succinyl-CoA synthetase alpha subunit: sucD (Nmlp_3304); succinyl-CoA synthetase beta subunit: sucC (Nmlp_3305).
Glycerone phosphate => Methylglyoxal. Glycerone phosphate <=> Methylglyoxal + Orthophosphate (R01016, EC 4.2.3.3). Catalysed by methylglyoxal synthase: mgsA (Nmlp_1399).

## Modules complete in this genome
Propanoyl-CoA metabolism, propanoyl-CoA => succinyl-CoA (M00741)
